# Base excision repair - Aliarcobacter thereius
KEGG pathway athr03410
Organism: Aliarcobacter thereius (Prokaryotes > Bacteria > Campylobacterota > Aliarcobacter)
Projected from a reference pathway through KEGG orthologs, so not all of it need apply to this organism.
Class: Genetic Information Processing > Replication and repair

[Genes]
* nth (ATH_0732): endonuclease III [K10773; EC 3.2.2.-, 4.2.99.18]
* ung (ATH_1920): uracil-DNA glycosylase, family 1 [K03648; EC 3.2.2.27]
* ATH_0627: uracil-DNA glycosylase, family 4 [K21929; EC 3.2.2.27]
* xth (ATH_1110): exodeoxyribonuclease III (exonuclease III) [K01142; EC 3.1.11.2]
* nfo (ATH_1868): endonuclease IV [K01151; EC 3.1.21.2]
* recJ (ATH_0096): single-stranded DNA-specific exonuclease [K07462; EC 3.1.-.-]
* ligA (ATH_1098): DNA ligase, NAD-dependent [K01972; EC 6.5.1.2]
